# Other glycan degradation - Gallaecimonas kandeliae
KEGG pathway gkn00511
Organism: Gallaecimonas kandeliae (Prokaryotes > Bacteria > Enterobacteria > Gallaecimonas)
Genes are placed on KEGG's reference pathway by orthology. The organism may not use every step.
Class: Metabolism > Glycan biosynthesis and metabolism

## Genes
- PVT67_02590: family 20 glycosylhydrolase [K12373; EC 3.2.1.52]
